beta-Alanine metabolism in Bordetella flabilis
Subsystem of 463014.3 (emmamglass/ProbioticsAndWomensHealth), a genome-scale metabolic model of Bordetella flabilis. It holds 8 reactions and 38 genes.
The model file names no subsystems; reactions are grouped by the subsystem or pathway that their identifiers have in BiGG, VMH, KEGG or MetaCyc, so a group may be only a fragment of its pathway.
The model names genes by KEGG entries, such as bfz:BAU07_18145. These are probably homologs, not this organism's own genes.

reaction | equation | compartment | EC | gene rule | PMID
3-Oxopropanoate:NAD+ oxidoreductase (decarboxylating, | 3-Oxopropanoate + NAD + CoA <=> NADH + CO2 + Acetyl-CoA | cytosol | 1.2.1.18, 1.2.1.27 | bfz:BAU07_18145 or bfz:BAU07_02655 | -
3-Oxopropanoate:NADP+ oxidoreductase (decarboxylating, | NADP + CoA + 3-Oxopropanoate <=> NADPH + CO2 + Acetyl-CoA | cytosol | 1.2.1.18 | bfz:BAU07_18145 or bfz:BAU07_02655 | -
3-Hydroxypropionyl-CoA hydro-lyase | 3-Hydroxypropanoyl-CoA <=> Acrylyl-CoA + H2O | cytosol | 4.2.1.116, 4.2.1.17 | axo:NH44784_061271 or chre:IE160_04075 or bfz:BAU07_13415 or bfz:BAU07_12460 or mesp:C1M53_19125 or bfz:BAU07_13095 or lyg:C1N55_15560 or bfz:BAU07_02480 or bfz:BAU07_23880 or bfz:BAU07_22290 or dex:HWD60_13890 or bfz:BAU07_20275 or pus:CKA81_09120 | -
Propanoyl-Coa:(Acceptor) 2,3-Oxidoreductase | Acrylyl-CoA + FADH2 => FAD + Propionyl-CoA | cytosol | 1.3.99.3 | boz:DBV39_08730 or rby:CEJ39_14080 or bfz:BAU07_00035 or brk:CWS35_35550 or bfz:BAU07_06910 or bfz:BAU07_13440 or bpt:Bpet1211 or fre:Franean1_4497 or bfz:BAU07_23715 or bfz:BAU07_22930 or chel:AL346_13345 or cuh:BJN34_31060 or bfz:BAU07_03145 or reh:H16_B0721 | -
3-aminopropanal:NAD+ oxidoreductase | 3-Aminopropanal + H2O + NAD <=> beta-Alanine + NADH + 2 H+ | cytosol | 1.2.1.-, 1.2.1.19, 1.2.1.3 | fri:FraEuI1c_3394 or cnc:CNE_BB1p05400 or sld:T261_0279 or rfr:Rfer_1025 or bfz:BAU07_00300 | -
Pantoate:Beta-Alanine Ligase (Amp-Forming) | ATP + beta-Alanine + Pantoate => PPi + AMP + 2 H+ + PAN | cytosol | 6.3.2.1 | bfz:BAU07_23070 | -
Beta-Alanine--Pyruvate Aminotransferase | L-Alanine + 3-Oxopropanoate <=> Pyruvate + beta-Alanine | cytosol | 2.6.1.18 | bfz:BAU07_02660 | -
Malonyl-CoA Decarboxylase | H+ + Malonyl-CoA => CO2 + Acetyl-CoA | cytosol | 4.1.1.9 | sme:SMa0151 or bfz:BAU07_17780 | -

Genes: bfz:BAU07_18145, bfz:BAU07_02655, axo:NH44784_061271, chre:IE160_04075, bfz:BAU07_13415, bfz:BAU07_12460, mesp:C1M53_19125, bfz:BAU07_13095, lyg:C1N55_15560, bfz:BAU07_02480, bfz:BAU07_23880, bfz:BAU07_22290, dex:HWD60_13890, bfz:BAU07_20275, pus:CKA81_09120, boz:DBV39_08730, rby:CEJ39_14080, bfz:BAU07_00035, brk:CWS35_35550, bfz:BAU07_06910, bfz:BAU07_13440, bpt:Bpet1211, fre:Franean1_4497, bfz:BAU07_23715, bfz:BAU07_22930, chel:AL346_13345, cuh:BJN34_31060, bfz:BAU07_03145, reh:H16_B0721, fri:FraEuI1c_3394, cnc:CNE_BB1p05400, sld:T261_0279, rfr:Rfer_1025, bfz:BAU07_00300, bfz:BAU07_23070, sme:SMa0151, bfz:BAU07_17780, bfz:BAU07_02660